Galactose metabolism in Gillisia mitskevichiae

Class: Carbohydrate metabolism. Proteins placed by automatic annotation (unreviewed entries).

Member: UDP-glucose 4-epimerase (EC 5.1.3.2). Genes: BC962_1451 (A0A495PUH0)
  UDP-alpha-D-glucose = UDP-alpha-D-galactose [RHEA:22168]
